DCAR_013939 targets
Daucus carota, PlantRegMap

Method: promoter scan with the factor's binding motif, no further support

Genes with the motif in their promoter (315):
DCAR_000623, DCAR_000798, DCAR_000934, DCAR_000976, DCAR_001458, DCAR_001496, DCAR_001568, DCAR_001610, DCAR_001800, DCAR_001843, DCAR_002035, DCAR_002071, DCAR_002287, DCAR_002349, DCAR_002377, DCAR_002403, DCAR_002526, DCAR_002575, DCAR_002864, DCAR_002931, DCAR_003038, DCAR_003158, DCAR_003217, DCAR_003329, DCAR_003349,
DCAR_003376, DCAR_003391, DCAR_003488, DCAR_003489, DCAR_003648, DCAR_003746, DCAR_003858, DCAR_004060, DCAR_004193, DCAR_004427, DCAR_004463, DCAR_004470, DCAR_004540, DCAR_004642, DCAR_004689, DCAR_004846, DCAR_004853, DCAR_004867, DCAR_004968, DCAR_005033, DCAR_005042, DCAR_005356, DCAR_005541, DCAR_005741, DCAR_005747,
DCAR_005830, DCAR_005883, DCAR_005936, DCAR_006055, DCAR_006179, DCAR_006205, DCAR_006252, DCAR_006315, DCAR_006371, DCAR_006395, DCAR_006496, DCAR_006518, DCAR_006621, DCAR_006643, DCAR_006662, DCAR_006963, DCAR_006988, DCAR_007000, DCAR_007123, DCAR_007166, DCAR_007200, DCAR_007205, DCAR_007273, DCAR_007675, DCAR_007755,
DCAR_007816, DCAR_007949, DCAR_008070, DCAR_008122, DCAR_008216, DCAR_008307, DCAR_008325, DCAR_008630, DCAR_008631, DCAR_008663, DCAR_008708, DCAR_008712, DCAR_008908, DCAR_008941, DCAR_008970, DCAR_009401, DCAR_009444, DCAR_009764, DCAR_009826, DCAR_009830, DCAR_009941, DCAR_010222, DCAR_010392, DCAR_010502, DCAR_010610,
DCAR_010895, DCAR_011067, DCAR_011328, DCAR_011363, DCAR_011485, DCAR_011555, DCAR_011600, DCAR_011630, DCAR_011654, DCAR_011842, DCAR_011847, DCAR_011849, DCAR_011983, DCAR_011994, DCAR_012102, DCAR_012193, DCAR_012239, DCAR_012252, DCAR_012289, DCAR_012446, DCAR_012448, DCAR_012490, DCAR_012572, DCAR_012772, DCAR_012799,
DCAR_012937, DCAR_013031, DCAR_013081, DCAR_013127, DCAR_013698, DCAR_013763, DCAR_013891, DCAR_013976, DCAR_014022, DCAR_014067, DCAR_014128, DCAR_014381, DCAR_014422, DCAR_014439, DCAR_014516, DCAR_014522, DCAR_014540, DCAR_014726, DCAR_014784, DCAR_014998, DCAR_015018, DCAR_015072, DCAR_015244, DCAR_015425, DCAR_015505,
DCAR_015535, DCAR_015660, DCAR_015688, DCAR_015762, DCAR_015903, DCAR_016095, DCAR_016367, DCAR_016485, DCAR_016488, DCAR_016489, DCAR_016592, DCAR_016743, DCAR_016858, DCAR_017032, DCAR_017246, DCAR_017332, DCAR_017529, DCAR_017748, DCAR_017867, DCAR_017938, DCAR_018049, DCAR_018211, DCAR_018341, DCAR_018554, DCAR_018586,
DCAR_018602, DCAR_018611, DCAR_018613, DCAR_018614, DCAR_018624, DCAR_018631, DCAR_018738, DCAR_018954, DCAR_019038, DCAR_019080, DCAR_019274, DCAR_019351, DCAR_019361, DCAR_019525, DCAR_019627, DCAR_019717, DCAR_019858, DCAR_020039, DCAR_020056, DCAR_020097, DCAR_020188, DCAR_020395, DCAR_020624, DCAR_020666, DCAR_020747,
DCAR_020822, DCAR_020955, DCAR_021127, DCAR_021275, DCAR_021330, DCAR_021390, DCAR_021651, DCAR_021741, DCAR_021768, DCAR_022018, DCAR_022233, DCAR_022276, DCAR_022338, DCAR_022469, DCAR_022483, DCAR_022553, DCAR_022577, DCAR_022580, DCAR_022628, DCAR_022719, DCAR_022763, DCAR_022847, DCAR_023090, DCAR_023127, DCAR_023195,
DCAR_023303, DCAR_023383, DCAR_023621, DCAR_023807, DCAR_024660, DCAR_024764, DCAR_024861, DCAR_024946, DCAR_024979, DCAR_024992, DCAR_025035, DCAR_025310, DCAR_025404, DCAR_025630, DCAR_025647, DCAR_025659, DCAR_025749, DCAR_025813, DCAR_025821, DCAR_026040, DCAR_026095, DCAR_026112, DCAR_026113, DCAR_026152, DCAR_026247,
DCAR_026283, DCAR_026323, DCAR_026413, DCAR_026553, DCAR_026651, DCAR_026694, DCAR_027105, DCAR_027166, DCAR_027189, DCAR_027228, DCAR_027287, DCAR_027649, DCAR_027813, DCAR_027883, DCAR_027923, DCAR_027942, DCAR_027943, DCAR_027980, DCAR_028042, DCAR_028046, DCAR_028062, DCAR_028184, DCAR_028232, DCAR_028326, DCAR_028478,
DCAR_028581, DCAR_028623, DCAR_028781, DCAR_028848, DCAR_028857, DCAR_028942, DCAR_029077, DCAR_029128, DCAR_029133, DCAR_029167, DCAR_029473, DCAR_029694, DCAR_029762, DCAR_029766, DCAR_029886, DCAR_029888, DCAR_030125, DCAR_030305, DCAR_030633, DCAR_030725, DCAR_030727, DCAR_030848, DCAR_031034, DCAR_031073, DCAR_031104,
DCAR_031136, DCAR_031185, DCAR_031193, DCAR_031245, DCAR_031322, DCAR_031384, DCAR_031385, DCAR_031647, DCAR_031695, DCAR_031725, DCAR_031825, DCAR_031840, DCAR_031877, DCAR_032089, DCAR_032219
